blepharocheilodontic syndrome 1
Mus musculus, Rat Genome Database disease ontology annotations

A blepharocheilodontic syndrome that has material basis in heterozygous mutation in the CDH1 gene on chromosome 16q22.

Identifier: DOID:0080345
Synonyms: BCDS1
Parent terms: is a blepharocheilodontic syndrome
Evidence codes: ISO sequence orthology

Genes annotated directly (1):
- Cdh1 (cadherin 1): ISO from OMIM; ISO from ClinVar PMID:11747475
